TARDBP
Organism: Homo sapiens

Predicted complexes listed under this subunit:
TARDBP, CCDC50 [hu.MAP]
GMFB, TARDBP, CCDC50, FKBP14 [hu.MAP]